# Basal cell carcinoma - Microtus oregoni (creeping vole)
KEGG pathway morg05217
Organism: Microtus oregoni (creeping vole) (Eukaryotes > Animals > Mammals > Rodents)
Projected from a reference pathway through KEGG orthologs, so not all of it need apply to this organism.
Class: Human Diseases > Cancer: specific types

Interactions and regulation (reference wiring, genes placed by orthology)
Key: -> activation, -| inhibition, => induced expression, =| repressed expression, --- binding, -+- dissociation, ..> indirect effect, -/- lost interaction, ... state change.
Tp53 -/- Cdkn1a; Gadd45a group (Gadd45a, Gadd45b, 121444490 [GADD45], 121453354 [GADD45]); Bax; Bak1; Ddb2/121437682 [DDB2]; Polk
Smo -> Sufu
Sufu -/- Gli1/Gli2/Gli3
Gli1/Gli2/Gli3 => Bmp2/Bmp4; Hhip; Gli1; Wnt2b group (Wnt2b, Wnt2, Wnt3, Wnt3a, Wnt4, Wnt5b, Wnt5a, Wnt6, Wnt7b, Wnt7a, Wnt8b, Wnt9b, Wnt9a, Wnt10b, Wnt10a, Wnt16, Wnt1, 121442954 [WNT8], 121453656 [WNT8], 121450881 [WNT11], 121459039 [WNT11])
Wnt2b group -> Fzd2 group (Fzd2, Fzd3, Fzd4, Fzd5, Fzd8, Fzd6, Fzd9, Fzd10, 121434768 [FZD1_7], 121445141 [FZD1_7], 121458637 [FZD1_7], 121458999 [FZD1_7])
Fzd2 group -> Dvl2 group (Dvl2, Dvl3, 121443553 [DVL], 121448306 [DVL])
Dvl2 group -| Gsk3b
Gsk3b -| Ctnnb1
Ctnnb1 -> Tcf7 group (Tcf7, Tcf7l1, Tcf7l2, Lef1)
Kif7 --- Sufu

Genes
Wnt2b (121437971): protein Wnt-2b [K00182]
Wnt2 (121463415): protein Wnt-2 [K00182]
Wnt3 (121436221): proto-oncogene Wnt-3 [K00312]
Wnt3a (121457172): protein Wnt-3a [K00312]
Wnt4 (121448785): protein Wnt-4 [K00408]
Wnt5b (121435324): protein Wnt-5b [K00444]
Wnt5a (121455289): protein Wnt-5a isoform X1 [K00444]
Wnt6 (121447393): protein Wnt-6 isoform X1 [K00445]
Wnt7b (121461270): protein Wnt-7b isoform X1 [K00572]
Wnt7a (121465932): protein Wnt-7a isoform X1 [K00572]
121442954: protein Wnt-8a-like [K00714]
121453656: protein Wnt-8a [K00714]
Wnt8b (121454090): protein Wnt-8b [K00714]
Wnt9b (121436027): protein Wnt-9b [K01064]
Wnt9a (121456099): protein Wnt-9a [K01064]
Wnt10b (121441477): protein Wnt-10b [K01357]
Wnt10a (121447471): protein Wnt-10a [K01357]
121450881: protein Wnt-11 isoform X1 [K01384]
121459039: protein Wnt-11 isoform X1 [K01384]
Wnt16 (121463445): protein Wnt-16 [K01558]
121443013: adenomatous polyposis coli protein-like isoform X1 [K02085]
121453526: adenomatous polyposis coli protein isoform X1 [K02085]
Apc2 (121459412): adenomatous polyposis coli protein 2 isoform X1 [K02085]
Ctnnb1 (121464283): catenin beta-1 [K02105]
Axin1 (121463835): axin-1 isoform X1 [K02157]
Bax (121449799): apoptosis regulator BAX isoform X1 [K02159]
Fzd2 (121436322): frizzled-2 [K02235]
Fzd3 (121458839): frizzled-3 isoform X1 [K02329]
121443553: segment polarity protein dishevelled homolog DVL-1 isoform X1 [K02353]
121448306: segment polarity protein dishevelled homolog DVL-1 isoform X1 [K02353]
Dvl2 (121456540): segment polarity protein dishevelled homolog DVL-2 [K02353]
Dvl3 (121464917): segment polarity protein dishevelled homolog DVL-3 isoform X1 [K02353]
Fzd4 (121446844): frizzled-4 [K02354]
Fzd5 (121433430): frizzled-5 [K02375]
Fzd8 (121447041): frizzled-8 [K02375]
Fzd6 (121437706): frizzled-6 [K02376]
121434768: frizzled-1 [K02432]
121445141: frizzled-7 [K02432]
121458637: frizzled-7 [K02432]
121458999: frizzled-1 [K02432]
Tcf7 (121456269): transcription factor 7 isoform X1 [K02620]
Fzd9 (121446230): frizzled-9 [K02842]
Fzd10 (121446467): frizzled-10 [K02842]
Gsk3b (121461919): glycogen synthase kinase-3 beta isoform X1 [K03083; EC 2.7.11.26]
Wnt1 (121441513): proto-oncogene Wnt-1 [K03209]
Polk (121455752): DNA polymerase kappa [K03511; EC 2.7.7.7]
Axin2 (121436256): axin-2 isoform X1 [K04385]
Gadd45a (121438388): growth arrest and DNA damage-inducible protein GADD45 alpha [K04402]
121444490: growth arrest and DNA damage-inducible protein GADD45 gamma isoform X1 [K04402]
121453354: growth arrest and DNA damage-inducible protein GADD45 gamma isoform X1 [K04402]
Gadd45b (121459519): growth arrest and DNA damage-inducible protein GADD45 beta [K04402]
Tp53 (121456449): cellular tumor antigen p53 isoform X1 [K04451]
Tcf7l1 (121437942): transcription factor 7-like 1 isoform X1 [K04490]
Tcf7l2 (121453859): transcription factor 7-like 2 isoform X1 [K04491]
Lef1 (121450203): lymphoid enhancer-binding factor 1 isoform X1 [K04492]
Bmp4 (121434984): bone morphogenetic protein 4 isoform X1 [K04662]
Smo (121463209): smoothened [K06226]
Sufu (121454475): suppressor of fused [K06229]
Gli3 (121432720): transcriptional activator GLI3 [K06230]
Hhip (121455577): hedgehog interacting protein [K06231]
Cdkn1a (121435589): cyclin-dependent kinase inhibitor 1 [K06625]
Ddb2 (121437671): DNA damage-binding protein 2 [K10140]
121437682: DNA damage-binding protein 2 [K10140]
Shh (121440052): sonic hedgehog [K11988]
Bak1 (121435620): bcl-2 homologous antagonist/killer [K14021]
Gli1 (121461012): zinc finger protein GLI1 [K16797]
Gli2 (121446159): zinc finger protein GLI2 isoform X1 [K16798]
Kif7 (121451408): kinesin family member 7 [K18806]
Bmp2 (121460473): bone morphogenetic protein 2 [K21283]
